# Glyoxylate and dicarboxylate metabolism - Cytobacillus oceanisediminis
KEGG pathway bon00630
Organism: Cytobacillus oceanisediminis (Prokaryotes > Bacteria > Bacilli > Cytobacillus)
The steps and any description are KEGG's general ones. This genome's genes are matched to them by orthology.
Class: Metabolism > Carbohydrate metabolism

## Glyoxylate cycle (module M00012, complete in this genome)
(1) Acetyl-CoA + Oxaloacetate <=> Citrate. Citrate + CoA <=> Acetyl-CoA + H2O + Oxaloacetate (R00351, EC 2.3.3.5). Catalysed by 2-methylcitrate synthase: A361_22185.
(2) Citrate <=> cis-Aconitate. Citrate <=> cis-Aconitate + H2O (R01325, EC 4.2.1.3). Catalysed by aconitate hydratase A / 2-methylisocitrate dehydratase: A361_12235.
(3) cis-Aconitate <=> Isocitrate. Isocitrate <=> cis-Aconitate + H2O (R01900, EC 4.2.1.3). Catalysed by aconitate hydratase A / 2-methylisocitrate dehydratase: A361_12235.
(4) Isocitrate => Glyoxylate. Isocitrate <=> Succinate + Glyoxylate (R00479, EC 4.1.3.1). Catalysed by isocitrate/methylisocitrate lyase: A361_01965.
(5) Acetyl-CoA + Glyoxylate <=> (S)-Malate. (S)-Malate + CoA <=> Acetyl-CoA + H2O + Glyoxylate (R00472, EC 2.3.3.9). Catalysed by malate synthase: A361_17860.
(6) (S)-Malate <=> Oxaloacetate. (S)-Malate + NAD+ <=> Oxaloacetate + NADH + H+ (R00342, EC 1.1.1.37). Catalysed by malate dehydrogenase: A361_13765, A361_22175.

## Propanoyl-CoA metabolism, propanoyl-CoA => succinyl-CoA (module M00741, partly present)
(1) Propanoyl-CoA => (S)-Methylmalonyl-CoA. ATP + Propanoyl-CoA + HCO3- <=> ADP + Orthophosphate + (S)-Methylmalonyl-CoA (R01859, EC 6.4.1.3). Catalysed by propionyl-CoA carboxylase beta subunit: A361_20040.
(2) (S)-Methylmalonyl-CoA => (R)-Methylmalonyl-CoA. (R)-Methylmalonyl-CoA <=> (S)-Methylmalonyl-CoA (R02765, EC 5.1.99.1). Catalysed by methylmalonyl-CoA/ethylmalonyl-CoA epimerase: A361_20045.
(3) (R)-Methylmalonyl-CoA <=> Succinyl-CoA (R00833, EC 5.4.99.2). Catalysed by methylmalonyl-CoA mutase: A361_20085, A361_20090.

## Further reactions
Acetyl-CoA => Acetoacetyl-CoA. 2 Acetyl-CoA <=> CoA + Acetoacetyl-CoA (R00238, EC 2.3.1.9). Catalysed by acetyl-CoA C-acetyltransferase: A361_07175, A361_14325, A361_14565, A361_19915, A361_25105, A361_26160.
(2S)-Ethylmalonyl-CoA <=> (2R)-Ethylmalonyl-CoA (R09979, EC 5.1.99.1). Catalysed by methylmalonyl-CoA/ethylmalonyl-CoA epimerase: A361_20045.
Glycolate + Oxygen <=> Glyoxylate + Hydrogen peroxide (R00475, EC 1.1.3.15). Catalysed by glycolate dehydrogenase FAD-linked subunit: A361_04840, A361_08295, A361_13740, A361_17865; glycolate dehydrogenase FAD-binding subunit: A361_17875; glycolate dehydrogenase iron-sulfur subunit: A361_04845, A361_08290, A361_13735, A361_17870.
Hydrogen peroxide => Oxygen. 2 Hydrogen peroxide <=> Oxygen + 2 H2O (R00009, EC 1.11.1.6). Catalysed by catalase: A361_04965, A361_11345, A361_12180.
Glyoxylate + L-Glutamate => 2-Oxoglutarate + Glycine. Glycine + 2-Oxoglutarate <=> Glyoxylate + L-Glutamate (R00372, EC 2.6.1.44, 2.6.1.-). Catalysed by alanine-glyoxylate transaminase / serine-glyoxylate transaminase / serine-pyruvate transaminase: A361_17515; 2-aminoadipate transaminase: A361_03675, A361_11130.
Glyoxylate => Glycine. L-Alanine + Glyoxylate <=> Pyruvate + Glycine (R00369, EC 2.6.1.44, 2.6.1.-). Catalysed by alanine-glyoxylate transaminase / serine-glyoxylate transaminase / serine-pyruvate transaminase: A361_17515; 2-aminoadipate transaminase: A361_03675, A361_11130.
Glycine => L-Serine. 5,10-Methylenetetrahydrofolate + Glycine + H2O <=> Tetrahydrofolate + L-Serine (R00945, EC 2.1.2.1). Catalysed by glycine hydroxymethyltransferase: A361_25925.
L-Serine + Glyoxylate <=> Hydroxypyruvate + Glycine (R00588, EC 2.6.1.45). Catalysed by alanine-glyoxylate transaminase / serine-glyoxylate transaminase / serine-pyruvate transaminase: A361_17515.
Hydroxypyruvate => D-Glycerate. D-Glycerate + NAD+ <=> Hydroxypyruvate + NADH + H+ (R01388, EC 1.1.1.26). Catalysed by glyoxylate reductase: A361_23760.
Glycine => Ammonia. Glycine + Tetrahydrofolate + NAD+ <=> 5,10-Methylenetetrahydrofolate + Ammonia + CO2 + NADH + H+ (R01221, EC 1.4.1.27). Catalysed by glycine cleavage system P protein (glycine dehydrogenase) subunit 1: A361_20320; glycine cleavage system P protein (glycine dehydrogenase) subunit 2: A361_20315; dihydrolipoyl dehydrogenase: A361_08805, A361_12135, acoL (A361_16220), A361_20110, A361_27855; glycine cleavage system T protein (aminomethyltransferase): A361_20325; glycine cleavage system H protein: A361_23945.
Formate <=> CO2. Formate + NAD+ <=> H+ + CO2 + NADH (R00519, EC 1.17.1.9). Catalysed by formate dehydrogenase major subunit: A361_17915.
Glycolate => Glyoxylate. Glycolate + Acceptor <=> Glyoxylate + Reduced acceptor (R00476, EC 1.1.99.14). Catalysed by glycolate dehydrogenase FAD-linked subunit: A361_04840, A361_08295, A361_13740, A361_17865; glycolate dehydrogenase FAD-binding subunit: A361_17875; glycolate dehydrogenase iron-sulfur subunit: A361_04845, A361_08290, A361_13735, A361_17870.
Glycolate <=> Glyoxylate. Glycolate + NAD+ <=> Glyoxylate + NADH + H+ (R00717, EC 1.1.1.26). Catalysed by glyoxylate reductase: A361_23760.
L-Glutamate => L-Glutamine. ATP + L-Glutamate + Ammonia <=> ADP + Orthophosphate + L-Glutamine (R00253, EC 6.3.1.2). Catalysed by glutamine synthetase: A361_10320.
Hydroxypyruvate <=> 2-Hydroxy-3-oxopropanoate (R01394, EC 5.3.1.22). Catalysed by hydroxypyruvate isomerase: A361_11540.
D-Glycerate => 2-Phospho-D-glycerate. D-Glycerate + ATP <=> 2-Phospho-D-glycerate + ADP (R08572, EC 2.7.1.165). Catalysed by glycerate 2-kinase: A361_11290, A361_13625.
Acetate => Acetyl-CoA. ATP + Acetate + CoA <=> AMP + Diphosphate + Acetyl-CoA (R00235, EC 6.2.1.1). Catalysed by acetyl-CoA synthetase: A361_22375, A361_22445.
4-Hydroxy-2-oxoglutarate <=> Pyruvate + Glyoxylate (R00470, EC 4.1.3.42). Catalysed by 2-dehydro-3-deoxyphosphogluconate aldolase / (4S)-4-hydroxy-2-oxoglutarate aldolase: A361_26075.
N-Formylderivatives => Formate. 10-Formyltetrahydrofolate + H2O <=> Formate + Tetrahydrofolate (R00944, EC 3.5.1.10). Catalysed by formyltetrahydrofolate deformylase: A361_02210, A361_16205.
N-Formylderivatives => Formate. L-Formylkynurenine + H2O <=> Formate + L-Kynurenine (R01959, EC 3.5.1.9). Catalysed by arylformamidase: A361_04620.
meso-Tartaric acid <=> 2-Hydroxy-3-oxosuccinate. meso-Tartaric acid + NAD+ <=> 2-Hydroxy-3-oxosuccinate + NADH + H+ (R02545, EC 1.1.1.93). Catalysed by tartrate dehydrogenase/decarboxylase / D-malate dehydrogenase: A361_03035, A361_14555, A361_25080.
(R,R)-Tartaric acid <=> 2-Hydroxy-3-oxosuccinate. (R,R)-Tartaric acid + NAD+ <=> 2-Hydroxy-3-oxosuccinate + NADH + H+ (R06180, EC 1.1.1.93). Catalysed by tartrate dehydrogenase/decarboxylase / D-malate dehydrogenase: A361_03035, A361_14555, A361_25080.

## Modules complete in this genome
Glyoxylate cycle (M00012)
Glycine cleavage system (M00621)
